Organism: Homo sapiens
Evidence: text mining, prediction, high-throughput screens or automatic expansion of pathway diagrams; not curated as such by hand

Text-mined or predicted regulation:
- Transcription factors without a cited paper, each regulates transcription of [this gene product]: CTCF, E2F4, EGR1 [PAZAR, DoRothEA confidence D]; PCGF2 [ReMap, DoRothEA confidence D]

Target: GLB1L3
Identifier: Q8NCI6
Protein name: Beta-galactosidase-1-like protein 3